Organism: Daucus carota
Source: MapMan bin assignment (PLAZA 5.0)

Genes assigned to this bin (3):
- DCAR_009734
- DCAR_012987
- DCAR_021229

MapMan bin: RNA biosynthesis > transcriptional regulation > transcription factor (ULT)
Identifier: 15.5.42
Parent bin: RNA biosynthesis > transcriptional regulation
